A KEGG organism pathway
Organism: Mageeibacillus indolicus (Prokaryotes > Bacteria > Clostridia > Mageeibacillus)
Derived from the reference map by orthology, which does not show that the pathway is active here.

## Reactions
* L-Aspartate => 4-Phospho-L-aspartate. ATP + L-Aspartate <=> ADP + 4-Phospho-L-aspartate (R00480, EC 2.7.2.4). Catalysed by aspartate kinase: HMPREF0868_0971.

## Other genes on the map
* asd (HMPREF0868_0888): aspartate-semialdehyde dehydrogenase [K00133; EC 1.2.1.11]

Name of this pathway: Monobactam biosynthesis - Mageeibacillus indolicus
KEGG pathway clo00261
Class: Metabolism > Biosynthesis of other secondary metabolites

Monobactams are beta-lactam antibiotics containing a monocyclic beta-lactam nucleus, which is structurally different from penicillin and cephalosporin core structures with another fused ring. This diagram shows biosynthesis of nocardicin A, a naturally occurring monobactam, via the pentapeptide formed by condensation of L-4-hydroxyphenylglycine (L-pHPG), L-arginine and L-serine. Other naturally occurring monobactams are also shown but the biosynthetic pathway is not yet fully characterized. Sulfazecin and other 3-aminomonobactamic acid derivatives are derived from serine or threonine, and tabtoxinine-beta-lactam is a phytotoxin. Aztreonam, a synthetic monobactam originally isolated as SQ 26,180 from Chromobacterium violaceum, is the first clinically used monobactam.
